Protoheme biosynthesis in Streptomyces roseirectus

Class: Porphyrin-containing compound metabolism. Proteins placed by automatic annotation (unreviewed entries).

Member: coproporphyrinogen III oxidase (coproporphyrin-forming) (EC 1.3.3.15). Genes: hemG (IAG44_09020, A0A7H0I9V6)
  coproporphyrinogen III + 3 O2 = coproporphyrin III + 3 H2O2 [RHEA:43436]
Member: coproporphyrin ferrochelatase (EC 4.99.1.9). Genes: cpfC (IAG44_09930, A0A7H0IAB8)
  Fe-coproporphyrin III + 2 H(+) = coproporphyrin III + Fe(2+) [RHEA:49572]
